UMP biosynthesis via salvage pathway in Mycoplasmopsis canis UFG4

Class: Pyrimidine metabolism. Proteins placed by automatic annotation (unreviewed entries).

Sub-pathway: UMP from uracil
Step 1 of 1: uracil phosphoribosyltransferase (EC 2.4.2.9). Genes: upp (MCANUFG4_01701, I1A5J1)
  UMP + diphosphate = 5-phospho-alpha-D-ribose 1-diphosphate + uracil [RHEA:13017]
